plxdc1
Organism: Danio rerio

Ligands in cell-cell communication lists:
- serpinf1: listed by ConnectomeDB2025; inferred from the human pair; PMID 25535841